A KEGG organism pathway
Organism: Streptomyces nigra (Prokaryotes > Bacteria > Actinomycetota > Streptomyces)
Derived from the reference map by orthology, which does not show that the pathway is active here.
Only part of this genome's gene assignments is listed here.

## Genes
  DC008_09865: N-acetylmuramoyl-L-alanine amidase [K01448; EC 3.5.1.28]
  DC008_17660: peptidylprolyl isomerase [K03767; EC 5.2.1.8]

Name of this pathway: Cationic antimicrobial peptide (CAMP) resistance - Streptomyces nigra
KEGG pathway snz01503
Class: Human Diseases > Drug resistance: antimicrobial
